One subsystem of KBase model GCF_000737515.1, a genome-scale metabolic model of Hymenobacter sp. APR13: 6 reactions and 16 genes.
The model file names no subsystems; reactions are grouped by the subsystem or pathway that their identifiers have in BiGG, VMH, KEGG or MetaCyc, so a group may be only a fragment of its pathway.

- H2O [cytosol] + ATP [cytosol] + Cd2+ [cytosol] → ADP [cytosol] + Phosphate [cytosol] + H+ [cytosol] + Cd2+ [extracellular space]. Cadmium-translocating P-type ATPase (EC 3.6.3.3, 3.6.3.46, 3.A.3.-.-), encoded by N008_RS17930 and N008_RS22015 and N008_RS20665 and N008_RS01745 and N008_RS19860 and N008_RS08645 and N008_RS19865 and N008_RS20670 and N008_RS22075.
- H2O [cytosol] + ATP [cytosol] + Fe2+ [extracellular space] → ADP [cytosol] + Phosphate [cytosol] + H+ [cytosol] + Fe2+ [cytosol]. iron (II) transport via ABC system, encoded by N008_RS06160.
- H2O [cytosol] + ATP [cytosol] + Phosphate [extracellular space] ⇌ ADP [cytosol] + 2 Phosphate [cytosol] + H+ [cytosol]. phosphate-transporting ATPase (EC 3.6.3.27, 3.A.1.7.-, 7.3.2.1), encoded by N008_RS07610 and N008_RS06035.
- H2O [cytosol] + ATP [cytosol] + K+ [extracellular space] → ADP [cytosol] + Phosphate [cytosol] + H+ [cytosol] + K+ [cytosol]. K(+)-importing ATPase (EC 3.6.3.10, 3.6.3.12, 7.2.2.d), encoded by N008_RS07775 or (N008_RS11325 and N008_RS07770) or N008_RS07780.
- H2O [cytosol] + ATP [cytosol] + fe3 [extracellular space] → ADP [cytosol] + Phosphate [cytosol] + H+ [cytosol] + fe3 [cytosol]. ATP phosphohydrolase (ferric-ion-transporting) (EC 3.6.3.30, 7.2.2.e), no gene assigned.
- H2O [cytosol] + ATP [cytosol] + Hg2+ [cytosol] → ADP [cytosol] + Phosphate [cytosol] + H+ [cytosol] + Hg2+ [extracellular space]. Mercury (Hg+2) ABC transporter, encoded by N008_RS17930 and N008_RS22015 and N008_RS20665 and N008_RS01745 and N008_RS19860 and N008_RS08645 and N008_RS19865 and N008_RS20670 and N008_RS22075.

Subsystem: Inorganic Ion Transport and Metabolism